Protoheme biosynthesis in Alteripontixanthobacter maritimus

Class: Porphyrin-containing compound metabolism. Proteins placed by automatic annotation (unreviewed entries).

Sub-pathway: protoheme from protoporphyrin-IX
Step 1 of 1: protoporphyrin ferrochelatase (EC 4.98.1.1); coproporphyrin ferrochelatase (EC 4.99.1.9). Genes: hemH (HME9302_00230, A0A369Q2C5)
  heme b + 2 H(+) = protoporphyrin IX + Fe(2+) [RHEA:22584]
  Fe-coproporphyrin III + 2 H(+) = coproporphyrin III + Fe(2+) [RHEA:49572]
